# Protein modification > lipidation > glycophosphatidylinositol (GPI) anchor addition > GPI pre-assembly > GPI N-acetylglucosamine transferase complex > component PIG-Q

Organism: Capsicum annuum
Source: MapMan bin assignment (PLAZA 5.0)

Genes assigned to this bin (1):
- CAN.G1237.25

Identifier: 18.3.4.1.1.5
Parent bin: Protein modification > lipidation > glycophosphatidylinositol (GPI) anchor addition > GPI pre-assembly > GPI N-acetylglucosamine transferase complex
